A KEGG organism pathway
Organism: Symbiopectobacterium purcellii (Prokaryotes > Bacteria > Enterobacteria > Symbiopectobacterium)
Projected from a reference pathway through KEGG orthologs, so not all of it need apply to this organism.

Reaction sequence 1:
Step 1: L-Aspartate => 4-Phospho-L-aspartate. ATP + L-Aspartate <=> ADP + 4-Phospho-L-aspartate (R00480, EC 2.7.2.4). Catalysed by aspartate kinase: lysC (K6K13_04935); bifunctional aspartokinase / homoserine dehydrogenase 1: thrA (K6K13_18310); bifunctional aspartokinase / homoserine dehydrogenase 2: K6K13_00845.
Step 2: 4-Phospho-L-aspartate => L-Aspartate 4-semialdehyde. L-Aspartate 4-semialdehyde + Orthophosphate + NADP+ <=> 4-Phospho-L-aspartate + NADPH + H+ (R02291, EC 1.2.1.11). Catalysed by aspartate-semialdehyde dehydrogenase: asd (K6K13_21970).
Step 3: L-Aspartate 4-semialdehyde => (2S,4S)-4-Hydroxy-2,3,4,5-tetrahydrodipicolinate. L-Aspartate 4-semialdehyde + Pyruvate <=> (2S,4S)-4-Hydroxy-2,3,4,5-tetrahydrodipicolinate + H2O (R10147, EC 4.3.3.7). Catalysed by 4-hydroxy-tetrahydrodipicolinate synthase: K6K13_19230, K6K13_21405, K6K13_21790, K6K13_00055, dapA (K6K13_05995), K6K13_07140.
Step 4: (2S,4S)-4-Hydroxy-2,3,4,5-tetrahydrodipicolinate => 2,3,4,5-Tetrahydrodipicolinate. 2,3,4,5-Tetrahydrodipicolinate + NAD+ + H2O <=> (2S,4S)-4-Hydroxy-2,3,4,5-tetrahydrodipicolinate + NADH + H+ (R04198, EC 1.17.1.8). Catalysed by 4-hydroxy-tetrahydrodipicolinate reductase: dapB (K6K13_18210). Alternatively: 2,3,4,5-Tetrahydrodipicolinate + NADP+ + H2O <=> (2S,4S)-4-Hydroxy-2,3,4,5-tetrahydrodipicolinate + NADPH + H+ (R04199, EC 1.17.1.8). Catalysed by 4-hydroxy-tetrahydrodipicolinate reductase: dapB.
Step 5: 2,3,4,5-Tetrahydrodipicolinate => N-Succinyl-2-L-amino-6-oxoheptanedioate. Succinyl-CoA + 2,3,4,5-Tetrahydrodipicolinate + H2O <=> CoA + N-Succinyl-2-L-amino-6-oxoheptanedioate (R04365, EC 2.3.1.117). Catalysed by 2,3,4,5-tetrahydropyridine-2,6-dicarboxylate N-succinyltransferase: dapD (K6K13_19105).
Step 6: N-Succinyl-2-L-amino-6-oxoheptanedioate <=> N-Succinyl-LL-2,6-diaminoheptanedioate. N-Succinyl-LL-2,6-diaminoheptanedioate + 2-Oxoglutarate <=> N-Succinyl-2-L-amino-6-oxoheptanedioate + L-Glutamate (R04475, EC 2.6.1.17). Catalysed by acetylornithine/N-succinyldiaminopimelate aminotransferase: K6K13_21485.
Step 7: N-Succinyl-LL-2,6-diaminoheptanedioate => LL-2,6-Diaminoheptanedioate. N-Succinyl-LL-2,6-diaminoheptanedioate + H2O <=> Succinate + LL-2,6-Diaminoheptanedioate (R02734, EC 3.5.1.18). Catalysed by succinyl-diaminopimelate desuccinylase: dapE (K6K13_06085).
Step 8: LL-2,6-Diaminoheptanedioate <=> meso-2,6-Diaminoheptanedioate (R02735, EC 5.1.1.7). Catalysed by diaminopimelate epimerase: dapF (K6K13_22090).
Step 9: meso-2,6-Diaminoheptanedioate => L-Lysine. meso-2,6-Diaminoheptanedioate <=> L-Lysine + CO2 (R00451, EC 4.1.1.20). Catalysed by diaminopimelate decarboxylase: lysA (K6K13_17490).

Further reactions:
* meso-2,6-Diaminoheptanedioate => UDP-N-acetylmuramoyl-L-alanyl-gamma-D-glutamyl-meso-2,6-diaminopimelate. ATP + UDP-N-acetylmuramoyl-L-alanyl-D-glutamate + meso-2,6-Diaminoheptanedioate <=> ADP + Orthophosphate + UDP-N-acetylmuramoyl-L-alanyl-gamma-D-glutamyl-meso-2,6-diaminopimelate (R02788, EC 6.3.2.13). Catalysed by UDP-N-acetylmuramoyl-L-alanyl-D-glutamate--2,6-diaminopimelate ligase: murE (K6K13_17950).
* UDP-N-acetylmuramoyl-L-alanyl-gamma-D-glutamyl-meso-2,6-diaminopimelate => UDP-N-acetylmuramoyl-L-alanyl-D-glutamyl-6-carboxy-L-lysyl-D-alanyl-D-alanine. ATP + UDP-N-acetylmuramoyl-L-alanyl-gamma-D-glutamyl-meso-2,6-diaminopimelate + D-Alanyl-D-alanine <=> ADP + Orthophosphate + UDP-N-acetylmuramoyl-L-alanyl-D-glutamyl-6-carboxy-L-lysyl-D-alanyl-D-alanine (R04617, EC 6.3.2.10). Catalysed by UDP-N-acetylmuramoyl-tripeptide--D-alanyl-D-alanine ligase: murF (K6K13_17945).
* L-Homoserine <=> L-Aspartate 4-semialdehyde. L-Homoserine + NAD+ <=> L-Aspartate 4-semialdehyde + NADH + H+ (R01773, EC 1.1.1.3). Catalysed by bifunctional aspartokinase / homoserine dehydrogenase 1: thrA; bifunctional aspartokinase / homoserine dehydrogenase 2: K6K13_00845.
* L-Homoserine <=> L-Aspartate 4-semialdehyde. L-Homoserine + NADP+ <=> L-Aspartate 4-semialdehyde + NADPH + H+ (R01775, EC 1.1.1.3). Catalysed by bifunctional aspartokinase / homoserine dehydrogenase 1: thrA; bifunctional aspartokinase / homoserine dehydrogenase 2: K6K13_00845.

Name of this pathway: Lysine biosynthesis - Symbiopectobacterium purcellii
KEGG pathway sym00300
Class: Metabolism > Amino acid metabolism

Modules complete in this genome:
* Lysine biosynthesis, succinyl-DAP pathway, aspartate => lysine (M00016)
